L-arginine biosynthesis in Leptospira congkakensis

Class: Amino-acid biosynthesis. Proteins placed by automatic annotation (unreviewed entries).

Sub-pathway: N(2)-acetyl-L-ornithine from L-glutamate
Step 1 of 4: amino-acid N-acetyltransferase (EC 2.3.1.1); glutamate N-acetyltransferase (EC 2.3.1.35). Genes: argJ (EHQ69_03840, A0A4Z1A7J4)
  L-glutamate + acetyl-CoA = N-acetyl-L-glutamate + CoA + H(+) [RHEA:24292]
  N(2)-acetyl-L-ornithine + L-glutamate = N-acetyl-L-glutamate + L-ornithine [RHEA:15349]
Step 2 of 4: acetylglutamate kinase (EC 2.7.2.8). Genes: argB (EHQ69_02245, A0A4Z1AHL0)
  N-acetyl-L-glutamate + ATP = N-acetyl-L-glutamyl 5-phosphate + ADP [RHEA:14629]
Step 3 of 4: N-acetyl-gamma-glutamyl-phosphate reductase (EC 1.2.1.38). Genes: argC (EHQ69_12540, A0A4Z1AMI8)
  N-acetyl-L-glutamate 5-semialdehyde + phosphate + NADP(+) = N-acetyl-L-glutamyl 5-phosphate + NADPH + H(+) [RHEA:21588]

Sub-pathway: carbamoyl phosphate from bicarbonate
Step 1 of 1: carbamoyl-phosphate synthase (glutamine-hydrolyzing) (EC 6.3.5.5). Genes: carA (EHQ69_16520, A0A4Z1A2S8)
  hydrogencarbonate + L-glutamine + 2 ATP + H2O = carbamoyl phosphate + L-glutamate + 2 ADP + phosphate + 2 H(+) [RHEA:18633]
  L-glutamine + H2O = L-glutamate + NH4(+) [RHEA:15889]
Step 1 of 1: carbamoyl-phosphate synthase (glutamine-hydrolyzing) (EC 6.3.5.5); carbamoyl-phosphate synthase (ammonia) (EC 6.3.4.16). Genes: carB (EHQ69_13610, A0A4Z1AES8)
  hydrogencarbonate + L-glutamine + 2 ATP + H2O = carbamoyl phosphate + L-glutamate + 2 ADP + phosphate + 2 H(+) [RHEA:18633]
  hydrogencarbonate + NH4(+) + 2 ATP = carbamoyl phosphate + 2 ADP + phosphate + 2 H(+) [RHEA:18029]

Sub-pathway: L-arginine from L-ornithine and carbamoyl phosphate
Step 2 of 3: argininosuccinate synthase (EC 6.3.4.5). Genes: argG (EHQ69_05535, A0A4Z0ZZC2)
  L-citrulline + L-aspartate + ATP = 2-(N(omega)-L-arginino)succinate + AMP + diphosphate + H(+) [RHEA:10932]
Step 3 of 3: argininosuccinate lyase (EC 4.3.2.1). Genes: argH (EHQ69_11805, A0A4Z1AHP0)
  2-(N(omega)-L-arginino)succinate = fumarate + L-arginine [RHEA:24020]
